# clopidogrel pharmacokinetics pathway

Organism: Rattus rattus
Source: Rat Genome Database Pathway Ontology annotations
Evidence codes: ISO sequence orthology

The pathway of processing - absorption, distribution, metabolism or elimination - of clopidogrel. The drug is an inhibitor of ADP-dependent platelet activation and aggregation. Genetic variations can result in changes in the availability of the drug.

Genes annotated directly: ISO from SMPDB (4):
- Pon1 (paraoxonase 1)
- Abcb1 (ATP binding cassette subfamily B member 1)
- LOC116908076 (cytochrome P450 1A2)
- P2ry12 (purinergic receptor P2Y12)

Identifier: PW:0001466
Parent terms: is a clopidogrel drug pathway
